# Cadherin signaling - Tachysurus vachellii
KEGG pathway tvc04519
Organism: Tachysurus vachellii (Eukaryotes > Animals > Fishes > Siluriformes)
Projected from a reference pathway through KEGG orthologs, so not all of it need apply to this organism.

Interactions and regulation (reference wiring, genes placed by orthology)
  Key: -> activation, -| inhibition, => induced expression, =| repressed expression, --- binding, -+- dissociation, ..> indirect effect, -/- lost interaction, ... state change.
  the complex of wasf1 + abi2b/abi2a + brk1 + nckap1l/nckap1 + cyfip1/cyfip2 -> arpc5la group (arpc5la, arpc5b, arpc5a, arpc4l, arpc4, arpc3, arpc1a, arpc1b, actr3b, actr3, actr2a, actr2b, arpc2, zgc:86896, zgc:101810)
  arpc5la group -> actb1/actb2
  wnt16 group (wnt16, wnt4, wnt4b, wnt1, wnt2ba, wnt2, wnt2bb, wnt3a, wnt3, wnt5a, wnt5b, wnt6a, wnt6b, wnt7aa, wnt7bb, wnt7ba, wnt7ab, wnt8b, wnt8a, wnt10a, wnt10b, wnt11f2, wnt11, wnt9a, wnt9b, 132855959 [WNT8]) -> the complex of lrp5/lrp6 + fzd9a group (fzd9a, fzd9b, fzd10, fzd2, fzd8a, fzd5, fzd3a, fzd3b, fzd7b, fzd7a, fzd4, fzd6)
  the complex of lrp5/lrp6 + fzd9a group -> dvl3a group (dvl3a, dvl2, dvl1a, 132851000 [DVL])
  dvl3a group -| the complex of gsk3bb/gsk3ba + axin1 group (axin1, axin2, 132839693 [AXIN1], 132844846 [AXIN2]) + apc2/apc
  cdh2 group (cdh2, cdh4, cdh5, cdh7a, cdh10a, cdh11, cdh12a, cdh12b, cdh13, cdh15, cdh16, cdh17, cdh23, cdh22, 132848956 [CDH2], 132862310 [CDH4], 132863698 [CDH10], 132859304 [CDH18], 132859954 [CDH20], 132838501 [CDH1]) -+- ctnnd1/ctnnd2a/ctnnd2b; ctnnb1/132860692 [CTNNB1]
  ctnnd1/ctnnd2a/ctnnd2b -| rhoca group (rhoca, rhoaa, rhocb, rhoab, rhoac, 132837815 [RHOA])
  rhoca group -> rock1/rock2a/132854388 [ROCK2]
  rock1/rock2a/132854388 [ROCK2] -> chuk/ikbkb/ikbkg (indirect effect)
  chuk/ikbkb/ikbkg -> nfkbiaa/nfkbiab (phosphorylation)
  nfkbiaa/nfkbiab -+- the complex of nfkb1 + rela
  ctnnb1/132860692 [CTNNB1] -> ctnnb1/132860692 [CTNNB1] (indirect effect)
  ctnnb1/132860692 [CTNNB1] -+- ctnna2/ctnna1
  ctnnb1/132860692 [CTNNB1] -> the complex of lef1 group (lef1, tcf7, tcf7l2, tcf7l1b) + ep300a group (ep300a, crebbpa, ep300b, crebbpb)
  ctnna2/ctnna1 -| chuk/ikbkb/ikbkg
  gsk3bb/gsk3ba -| ctnnb1/132860692 [CTNNB1] (phosphorylation)
  the complex of pcdh2a39/132862899 [PCDHA] + 132862904 [PCDHB] -| ptk2bb/ptk2ba; ptk2aa/ptk2ab
  ptk2bb/ptk2ba -| rac1a group (rac1a, rac1b, rac2, rac3a)
  ptk2bb/ptk2ba -| gsk3bb/gsk3ba (phosphorylation)
  rac1a group -> wasf1
  axin1 group -> the complex of gsk3bb/gsk3ba + apc2/apc + csnk1a1
  ppp1r1b/132860133 [PPP1R1B] -| ppp1cc group (ppp1cc, ppp1cb, ppp1caa, 132841477 [PPP1C], 132841750 [PPP1C])
  cdh2 group --- ctnnb1/132860692 [CTNNB1]; jupa/132864025 [JUP]; ctnnd1/ctnnd2a/ctnnd2b
  cdh2 group -> egfra/erbb2; fgfr1a; met; flt4/kdr; igf1ra/igf1rb; pdgfra/pdgfrb
  ctnnd1/ctnnd2a/ctnnd2b -> arhgap35b/arhgap35a
  arhgap35b/arhgap35a -| rhoca group
  jupa/132864025 [JUP] --- ctnna2/ctnna1
  ctnna2/ctnna1 --- limd1a/ajuba/wtip; actb1/actb2; fmn1 group (fmn1, afdna, lima1b, lima1a, tjp1a, tjp1b, vcla, actn1, 132852815 [FMN1], 132861697 [VCL], 132843449 [ACTN1_4])
  ctnna2/ctnna1 -> the complex of wwc1 + nf2a/nf2b
  limd1a/ajuba/wtip -> the complex of tead3b group (tead3b, tead1a, tead1b, 132857156 [TEAD]) + yap1/wwtr1 (indirect effect)
  limd1a/ajuba/wtip -| the complex of lats2/lats1 + mob1a/mob1ba/mob1bb
  the complex of lats2/lats1 + mob1a/mob1ba/mob1bb -| the complex of tead3b group + yap1/wwtr1 (phosphorylation)
  fmn1 group --- actb1/actb2
  ctnnb1/132860692 [CTNNB1] --- ctnna2/ctnna1
  wwc1 -> the complex of lats2/lats1 + mob1a/mob1ba/mob1bb
  nf2a/nf2b -> the complex of sav1 + stk3
  the complex of sav1 + stk3 -> lats2/lats1 (phosphorylation)
  pcdh7a group (pcdh7a, pcdh7b, pcdh20, pcdh1b, pcdh11, pcdh20l, pcdh1a, 132844254 [PCDHD1]) -| ppp1cc group; ctnnb1/132860692 [CTNNB1]
  pcdh8.2 group (pcdh8.2, pcdh18a, pcdh17, pcdh12, pcdh19, pcdh10b, pcdh18b, pcdh10a, 132839435 [PCDH12_17_18], si:ch73-233f7.1) -> the complex of gsk3bb/gsk3ba + apc2/apc + csnk1a1 (indirect effect)
  pcdh8.2 group -> taok3b group (taok3b, taok2b, taok3a, taok1a, taok1b, taok2a)
  pcdh8.2 group --- cdh2/cdh11/132848956 [CDH2]
  mapk14b group (mapk14b, mapk12a, mapk13, mapk14a, mapk12b, mapk11, zgc:171775) -> the complex of cdh2/132848956 [CDH2] + pcdh8.2 group + taok3b group
  egfra/erbb2 -> rras2 group (rras2, rras, mrasb, mrasa, hrasb, hrasa, kras, nras, zgc:55558) (indirect effect)
  rras2 group -> raf1b/raf1a
  raf1b/raf1a -> map2k1/map2k2b/map2k2a (phosphorylation)
  map2k1/map2k2b/map2k2a -> mapk1/mapk3 (phosphorylation)
  pcdh8.2 group --- cdh2/132848956 [CDH2]; the complex of wasf1 + abi2b/abi2a + brk1 + nckap1l/nckap1 + cyfip1/cyfip2
  the complex of wasf1 + abi2b/abi2a + brk1 + nckap1l/nckap1 + cyfip1/cyfip2 -> arpc5la group
  actb1/actb2 -> cdh2/132848956 [CDH2]; gabrr2a group (gabrr2a, gabrr2b, gabrr1, gabra5, gabra2a, gabra4, gabra6a, gabra1, gabra6b, gabrb3, gabrb1, gabrb2a, gabrd, gabrg1, gabrg2, gabrzb, gabrz, gabrb4, 132840200 [GABRR], 132852138 [GABRR], 132855753 [GABRA], 132859680 [GABRA], 132859830 [GABRB], 132843902 [GABRG]) (indirect effect)
  pcdh8.2 group --- gabrr2a group
  erbin -| shoc2
  shoc2 -> rras2 group
  pkp1b -| the complex of ywhaqa group (ywhaqa, ywhaba, ywhabl, ywhaqb, ywhaz, ywhae1, ywhag1, ywhag2, ywhah, 132854222 [YWHAB_Q_Z], 132841040 [YWHAE]) + yap1/wwtr1
  pkp2 -> yap1/wwtr1 (indirect effect)
  pcdh15a/pcdh15b --- cdh23
  cdh23 --- ush1c/ush1ga/132858761 [USH1G]
  ush1c/ush1ga/132858761 [USH1G] --- myo1d group (myo1d, myo1ea, myo1ca, myo1g, myo1eb, myo1b, myo1f, myo1cb, myo7aa, myo7ab)
  cdh23 --- pcdh15a/pcdh15b
  pcdh15a/pcdh15b --- the complex of lhfpl5a group (lhfpl5a, lhfpl4a, lhfpl4b, lhfpl5b, lhfpl2b, lhfpl3, lhfpl2a, lhfpl6, 132858277 [LHFPL]) + tmie + tmc2a group (tmc2a, tmc4, tmc2b, tmc1, tmc8, tmc6b, tmc5, 132839472 [TMC], 132855169 [TMC]) + cib2
  wnt16 group -> the complex of lrp5/lrp6 + fzd9a group
  the complex of lrp5/lrp6 + fzd9a group -> ctnnb1/132860692 [CTNNB1] (indirect effect)
  ctnnb1/132860692 [CTNNB1] -> the complex of lef1 group + ep300a group
  the complex of dsg2.1/dsg2l/132848951 [DSG2] + dsc2l --- the complex of pkp3b group (pkp3b, pkp3a, pkp1b, pkp2) + dspa/132854833 [DSP] + jupa/132864025 [JUP]
  the complex of dsg2.1/dsg2l/132848951 [DSG2] + dsc2l -> gja1b/gja1a; scn3b group (scn3b, scn1ba, scn1bb, scn2b, scn4bb, scn4ba, scn5lab, scn12aa, si:ch211-225p5.8) (indirect effect)
  the complex of pkp3b group + dspa/132854833 [DSP] + jupa/132864025 [JUP] --- krt18b group (krt18b, krt1-c5, krt8, desmb, desma, ngs, viml, vim, vimr1, 132837499 [KRT1], 132837602 [KRT1], 132837604 [KRT1], 132838839 [KRT1], 132851333 [KRT1], 132851341 [KRT1], 132851355 [KRT1], 132861975 [KRT1], si:ch211-243g18.2, 132864059 [KRT1], 132864060 [KRT1], si:dkey-222f2.1, 132844131 [KRT2], 132844146 [KRT2], 132862561 [KRT2], 132858738 [DES], 132858739 [DES])
  jupa/132864025 [JUP] -| ctnnb1/132860692 [CTNNB1]
  dchs2/dchs1a/dchs1b --- fat4
  fat4 --- amotl2a/amotl1/amotl2b; the complex of 132841761 [MPDZ] + pals1a; rereb/rerea
  celsr3 group (celsr3, celsr2, celsr1b, celsr1a) --- the complex of celsr3 group + vangl2/vangl1/132839323 [VANGL]
  fat1a group (fat1a, fat2, fat3a, 132863251 [FAT1_3]) --- rereb/rerea; abi2b group (abi2b, abi2a, nckap1l, nckap1, cyfip1, cyfip2, brk1, wasf1); evlb group (evlb, evla, enah, vaspb, vaspa)
  vangl2/vangl1/132839323 [VANGL] -> prickle2b group (prickle2b, prickle3, prickle2a, prickle1a)
  wnt5a group (wnt5a, wnt5b, wnt11f2, wnt11) -> the complex of celsr3 group + fzd9a group
  the complex of celsr3 group + fzd9a group -> the complex of dvl3a group + ankrd6b
  the complex of dvl3a group + ankrd6b -> daam1b/daam2/daam1a
  the complex of dvl3a group + ankrd6b -> rac1a group (indirect effect)
  daam1b/daam2/daam1a -+- rhoca group
  rhoca group -> mapk8b group (mapk8b, mapk8a, mapk9, mapk10) (indirect effect)
  rac1a group -> mapk8b group (indirect effect)

Genes
  wnt2ba (132844550): wingless-type MMTV integration site family, member 2Ba [K00182]
  wnt2 (132851647): protein Wnt-2 [K00182]
  wnt2bb (132853748): wingless-type MMTV integration site family, member 2Bb [K00182]
  wnt3a (132849166): protein Wnt-3a [K00312]
  wnt3 (132858957): proto-oncogene Wnt-3 [K00312]
  wnt4 (132838245): protein Wnt-4a [K00408]
  wnt4b (132846311): wingless-type MMTV integration site family, member 4b [K00408]
  wnt5a (132853423): protein Wnt-5a [K00444]
  wnt5b (132858995): protein Wnt-5b [K00444]
  wnt6a (132844021): protein Wnt-6 [K00445]
  wnt6b (132850501): protein Wnt-6 [K00445]
  wnt7aa (132838214): wingless-type MMTV integration site family, member 7Aa [K00572]
  wnt7bb (132857201): protein Wnt-7b [K00572]
  wnt7ba (132858663): protein Wnt-7b [K00572]
  wnt7ab (132862290): wingless-type MMTV integration site family, member 7 [K00572]
  wnt8b (132847337): protein Wnt-8b [K00714]
  wnt8a (132855867): protein Wnt-8a ORF1 [K00714]
  132855959: wingless-type MMTV integration site family, member 8 [K00714]
  wnt9a (132849161): protein Wnt-9a [K01064]
  wnt9b (132861116): protein Wnt-9b [K01064]
  wnt10a (132850502): protein Wnt-10a [K01357]
  wnt10b (132862269): protein Wnt-10b [K01357]
  wnt11f2 (132840957): protein Wnt-11 [K01384]
  wnt11 (132863412): protein Wnt-11 [K01384]
  wnt16 (132859111): protein Wnt-16 [K01558]
  apc2 (132851976): adenomatous polyposis coli protein 2 [K02085]
  apc (132863415): adenomatous polyposis coli protein isoform X1 [K02085]
  ctnnb1 (132845822): catenin beta-1 isoform X1 [K02105]
  132860692: catenin beta 1 [K02105]
  axin1 (132837648): axin-1 isoform X1 [K02157]
  132839693: axin 1 [K02157]
  fzd2 (132861548): frizzled-2 [K02235]
  fzd3a (132843500): frizzled-3a isoform X1 [K02329]
  fzd3b (132852394): frizzled-3b isoform X1 [K02329]
  dvl3a (132848197): segment polarity protein dishevelled homolog DVL-3a [K02353]
  dvl2 (132848755): segment polarity protein dishevelled homolog DVL-2 [K02353]
  132851000: segment polarity protein dishevelled [K02353]
  dvl1a (132861820): segment polarity protein dishevelled homolog DVL-1 [K02353]
  fzd4 (132857753): frizzled-4 [K02354]
  fzd8a (132845547): frizzled-8a [K02375]
  fzd5 (132849925): frizzled-5 [K02375]
  fzd6 (132840430): frizzled-6 [K02376]
  fzd7b (132844945): frizzled-7b [K02432]
  fzd7a (132850290): frizzled-7a [K02432]
  nfkb1 (132861686): nuclear factor NF-kappa-B p105 subunit [K02580]
  tcf7 (132860516): transcription factor 7 isoform X1 [K02620]
  hrasb (132838753): HRas proto-oncogene, GTPase b [K02833]
  hrasa (132856833): HRas proto-oncogene, GTPase a [K02833]
  fzd9a (132841027): frizzled-9 isoform X1 [K02842]
  fzd9b (132851403): frizzled-9b [K02842]
  fzd10 (132853933): frizzled-10 [K02842]
  lrp5 (132855717): low-density lipoprotein receptor-related protein 5 isoform X1 [K03068]
  lrp6 (132859173): low-density lipoprotein receptor-related protein 6 [K03068]
  gsk3bb (132839315): glycogen synthase kinase 3 beta, genome duplicate b isoform X1 [K03083; EC 2.7.11.26]
  gsk3ba (132850410): glycogen synthase kinase-3 beta isoform X1 [K03083; EC 2.7.11.26]
  wnt1 (132862142): protein Wnt-1 [K03209]
  egfra (132844608): epidermal growth factor receptor isoform X1 [K04361; EC 2.7.10.1]
  fgfr1a (132853271): fibroblast growth factor receptor 1-A isoform X1 [K04362; EC 2.7.10.1]
  pdgfra (132843456): platelet-derived growth factor receptor alpha isoform X1 [K04363; EC 2.7.10.1]
  raf1b (132838004): RAF proto-oncogene serine/threonine-protein kinase [K04366; EC 2.7.11.1]
  raf1a (132862286): raf-1 proto-oncogene, serine/threonine kinase a isoform X1 [K04366; EC 2.7.11.1]
  map2k1 (132851235): dual specificity mitogen-activated protein kinase kinase 1 [K04368; EC 2.7.12.2]
  map2k2b (132845593): dual specificity mitogen-activated protein kinase kinase 2b [K04369; EC 2.7.12.2]
  map2k2a (132853123): dual specificity mitogen-activated protein kinase kinase 2a [K04369; EC 2.7.12.2]
  mapk1 (132854450): mitogen-activated protein kinase 1 [K04371; EC 2.7.11.24]
  mapk3 (132861356): mitogen-activated protein kinase 3 [K04371; EC 2.7.11.24]
  132844846: axin 2 [K04385]
  axin2 (132860944): axin-2 [K04385]
  rac1a (132840369): ras-related C3 botulinum toxin substrate 1 [K04392]
  rac1b (132861415): ras-related C3 botulinum toxin substrate 1b [K04392]
  cdc42 (132838119): cell division control protein 42 homolog isoform X1 [K04393]
  132842925: cell division control protein 42 homolog [K04393]
  cdc42l2 (132862555): cell division cycle 42 like 2 [K04393]
  stk3 (132863797): serine/threonine-protein kinase 3 [K04412]
  taok3b (132840880): serine/threonine-protein kinase TAO3 isoform X1 [K04429; EC 2.7.11.1]
  taok2b (132841515): serine/threonine-protein kinase TAO2 isoform X1 [K04429; EC 2.7.11.1]
  taok3a (132854522): serine/threonine-protein kinase TAO3 [K04429; EC 2.7.11.1]
  taok1a (132858583): serine/threonine-protein kinase TAO1 [K04429; EC 2.7.11.1]
  taok1b (132860047): serine/threonine-protein kinase TAO1 [K04429; EC 2.7.11.1]
  taok2a (132860579): serine/threonine-protein kinase TAO2 isoform X1 [K04429; EC 2.7.11.1]
  mapk8b (132841492): mitogen-activated protein kinase 8 isoform X1 [K04440; EC 2.7.11.24]
  mapk8a (132847307): mitogen-activated protein kinase 8 isoform X1 [K04440; EC 2.7.11.24]
  mapk9 (132859543): mitogen-activated protein kinase 9 isoform X1 [K04440; EC 2.7.11.24]
  mapk10 (132860001): mitogen-activated protein kinase 10 isoform X1 [K04440; EC 2.7.11.24]
  mapk14b (132837957): mitogen-activated protein kinase 14B isoform X1 [K04441; EC 2.7.11.24]
  mapk12a (132851350): mitogen-activated protein kinase 12 [K04441; EC 2.7.11.24]
  mapk13 (132853306): mitogen-activated protein kinase 13 [K04441; EC 2.7.11.24]
  mapk14a (132854215): mitogen-activated protein kinase 14A isoform X1 [K04441; EC 2.7.11.24]
  mapk12b (132858678): mitogen-activated protein kinase 12b [K04441; EC 2.7.11.24]
  mapk11 (132859153): mitogen-activated protein kinase 11 [K04441; EC 2.7.11.24]
  zgc:171775 (132862078): STKc_p38 domain-containing protein [K04441; EC 2.7.11.24]
  chuk (132847409): inhibitor of nuclear factor kappa-B kinase subunit alpha [K04467; EC 2.7.11.10]
  tcf7l1b (132853353): transcription factor 7-like 1-B [K04490]
  tcf7l2 (132837872): transcription factor 7-like 2 isoform X1 [K04491]
  lef1 (132847602): lymphoid enhancer-binding factor 1 isoform X1 [K04492]
  ep300a (132838641): histone acetyltransferase p300 isoform X1 [K04498; EC 2.3.1.48]
  crebbpa (132838823): CREB-binding protein isoform X1 [K04498; EC 2.3.1.48]
  ep300b (132842528): histone acetyltransferase p300 isoform X1 [K04498; EC 2.3.1.48]
  crebbpb (132860854): CREB binding protein b isoform X1 [K04498; EC 2.3.1.48]
  psen1 (132852201): presenilin-1 isoform X1 [K04505; EC 3.4.23.-]
  132839323: vang-like [K04510]
  vangl2 (132848978): vang-like protein 2 isoform X1 [K04510]
  vangl1 (132850612): vang-like protein 1 [K04510]
  prickle2b (132837911): prickle-like protein 2b isoform X1 [K04511]
  prickle3 (132853473): prickle planar cell polarity protein 3-B isoform X1 [K04511]
  prickle2a (132854134): prickle-like protein 2 [K04511]
  prickle1a (132857113): prickle-like protein 1a [K04511]
  daam1b (132843305): disheveled-associated activator of morphogenesis 1b isoform X1 [K04512]
  daam2 (132852171): disheveled-associated activator of morphogenesis 2 isoform X1 [K04512]
  daam1a (132852985): disheveled-associated activator of morphogenesis 1 [K04512]
  132837815: rho-related GTP-binding protein RhoA-B-like [K04513]
  rhoca (132844546): ras homolog family member Ca [K04513]
  rhoaa (132853205): rho-related GTP-binding protein RhoA-A [K04513]
  rhocb (132853369): rho-related GTP-binding protein RhoA-D [K04513]
  rhoab (132854163): rho-related GTP-binding protein RhoA-B [K04513]
  rhoac (132862012): rho-related GTP-binding protein RhoA-C [K04513]
  rock1 (132849148): rho-associated protein kinase 1 isoform X1 [K04514; EC 2.7.11.39]
  psen2 (132839864): presenilin 2 [K04522; EC 3.4.23.-]
  celsr1b (132856047): cadherin EGF LAG seven-pass G-type receptor 1 [K04600]
  celsr1a (132858684): cadherin EGF LAG seven-pass G-type receptor 1 isoform X1 [K04600]
  celsr2 (132837774): cadherin EGF LAG seven-pass G-type receptor 2 isoform X1 [K04601]
  celsr3 (132854053): cadherin EGF LAG seven-pass G-type receptor 3 isoform X1 [K04602]
  nfkbiaa (132843003): NF-kappa-B inhibitor alpha [K04734]
  nfkbiab (132853000): NF-kappa-B inhibitor alpha [K04734]
  rela (132841752): transcription factor p65 [K04735]
  scn5lab (132845603): voltage-gated sodium channel type V alpha [K04838]
  scn12aa (132845863): voltage-gated sodium channel type V alpha [K04838]
  si:ch211-225p5.8 (132840232): voltage-gated sodium channel type I beta [K04845]
  scn1ba (132840560): voltage-gated sodium channel type I beta [K04845]
  scn1bb (132856904): voltage-gated sodium channel type I beta [K04845]
  scn2b (132858377): voltage-gated sodium channel type II beta [K04846]
  scn3b (132857802): voltage-gated sodium channel type III beta [K04847]
  scn4bb (132841031): voltage-gated sodium channel type IV beta [K04848]
  scn4ba (132857737): voltage-gated sodium channel type IV beta [K04848]
  erbb2 (132841305): receptor tyrosine-protein kinase erbB-2 isoform X1 [K05083; EC 2.7.10.1]
  igf1ra (132851207): insulin-like growth factor 1a receptor [K05087; EC 2.7.10.1]
  igf1rb (132855624): insulin-like growth factor 1b receptor [K05087; EC 2.7.10.1]
  pdgfrb (132856700): platelet-derived growth factor receptor beta isoform X1 [K05089; EC 2.7.10.1]
  flt4 (132855494): vascular endothelial growth factor receptor 3 [K05097; EC 2.7.10.1]
  kdr (132843454): vascular endothelial growth factor receptor 2 [K05098; EC 2.7.10.1]
  met (132855469): hepatocyte growth factor receptor isoform X1 [K05099; EC 2.7.10.1]
  ryk (132844377): tyrosine-protein kinase RYK isoform X1 [K05128; EC 2.7.10.1]
  gabra5 (132844174): gamma-aminobutyric acid receptor subunit alpha-5 [K05175]
  gabra2a (132846659): gamma-aminobutyric acid receptor subunit alpha-2 [K05175]
  132855753: gamma-aminobutyric acid receptor subunit alpha-2 [K05175]
  gabra4 (132856233): gamma-aminobutyric acid receptor subunit alpha-4 [K05175]
  gabra6a (132856823): gamma-aminobutyric acid receptor subunit alpha-6a [K05175]
  132859680: gamma-aminobutyric acid receptor subunit alpha-3-like [K05175]
  gabra1 (132859999): gamma-aminobutyric acid receptor subunit alpha-1 [K05175]
  gabra6b (132860000): gamma-aminobutyric acid receptor subunit alpha-6 [K05175]
  gabrb3 (132844173): gamma-aminobutyric acid receptor subunit beta-3 isoform X1 [K05181]
  gabrb1 (132847171): gamma-aminobutyric acid receptor subunit beta-1 isoform X1 [K05181]
  gabrb2a (132857452): gamma-aminobutyric acid receptor subunit beta-2a isoform X1 [K05181]
  132859830: gamma-aminobutyric acid receptor subunit beta-2 isoform X1 [K05181]
  gabrd (132853513): gamma-aminobutyric acid receptor subunit delta [K05184]
  132843902: gamma-aminobutyric acid receptor subunit gamma-3 [K05186]
  gabrg1 (132847170): gamma-aminobutyric acid receptor subunit gamma-1 isoform X1 [K05186]
  gabrg2 (132859998): gamma-aminobutyric acid receptor subunit gamma-2 isoform X1 [K05186]
  gabrzb (132846725): gamma-aminobutyric acid receptor subunit pi isoform X1 [K05189]
  gabrz (132859556): gamma-aminobutyric acid type A receptor subunit zeta [K05189]
  132840200: gamma-aminobutyric acid receptor subunit rho-3 [K05190]
  gabrr2a (132852098): gamma-aminobutyric acid receptor subunit rho-2a [K05190]
  132852138: gamma-aminobutyric acid receptor subunit rho-1 [K05190]
  gabrr2b (132854629): gamma-aminobutyric acid receptor subunit rho-2 [K05190]
  gabrr1 (132854689): gamma-aminobutyric acid receptor subunit rho-1 [K05190]
  gabrb4 (132859679): gamma-aminobutyric acid receptor subunit beta-4 [K05192]
  rereb (132844440): arginine-glutamic acid dipeptide repeats protein [K05628]
  rerea (132862466): arginine-glutamic acid dipeptide repeats protein [K05628]
  132838501: B-cadherin-like [K05689]
  ctnnd1 (132847546): catenin (cadherin-associated protein), delta 1 [K05690]
  ctnna2 (132841677): catenin alpha-2 [K05691]
  ctnna1 (132856530): catenin alpha-1 [K05691]
  actb1 (132839229): actin, cytoplasmic 1 [K05692]
  actb2 (132863893): actin, cytoplasmic 2 [K05692]
  132843449: alpha-actinin-4 isoform X1 [K05699]
  actn1 (132846818): alpha-actinin-1 isoform X1 [K05699]
  vcla (132847401): vinculin a isoform X1 [K05700]
  132861697: vinculin-like [K05700]
  tjp1a (132838937): tight junction protein ZO-1 isoform X1 [K05701]
  tjp1b (132856835): tight junction protein ZO-1 isoform X1 [K05701]
  afdna (132843082): afadin [K05702]
  ptk2aa (132837600): protein tyrosine kinase 2aa isoform X1 [K05725; EC 2.7.10.2]
  ptk2ab (132845908): focal adhesion kinase 1 isoform X1 [K05725; EC 2.7.10.2]
  arhgap35b (132840740): glucocorticoid receptor DNA-binding factor 1 [K05732]
  arhgap35a (132857647): glucocorticoid receptor DNA-binding factor 1 [K05732]
  enah (132843518): enabled [K05746]
  cyfip1 (132844176): cytoplasmic FMR1 interacting protein [K05749]
  cyfip2 (132855585): cytoplasmic FMR1 interacting protein [K05749]
  nckap1l (132838145): NCK-associated protein 1 [K05750]
  nckap1 (132850425): NCK-associated protein 1 [K05750]
  abi2b (132844951): abl interactor 2 [K05751]
  abi2a (132850292): abl interactor 2 [K05751]
  brk1 (132838280): chromosome 3 open reading frame 10 [K05752]
  wasf1 (132855261): actin-binding protein WASF1 [K05753]
  arpc5la (132853846): actin related protein 2/3 complex, subunit 5-like, a [K05754]
  arpc5b (132855011): actin-related protein 2/3 complex subunit 5b [K05754]
  arpc5a (132858328): actin-related protein 2/3 complex subunit 5a [K05754]
  arpc4l (132838298): actin related protein 2/3 complex, subunit 4, like [K05755]
  arpc4 (132844451): actin-related protein 2/3 complex subunit 4 [K05755]
  arpc3 (132860042): actin-related protein 2/3 complex subunit 3 [K05756]
  zgc:86896 (132861563): actin-related protein 2/3 complex subunit 1A-A [K05757]
  arpc1a (132863974): actin-related protein 2/3 complex subunit 1A [K05757]
  arpc1b (132863975): actin-related protein 2/3 complex subunit 1B [K05757]
  arpc2 (132850421): actin-related protein 2/3 complex subunit 2 [K05758]
  ptk2bb (132843328): protein tyrosine kinase 2 beta, b [K05871; EC 2.7.10.2]
  ptk2ba (132852357): protein-tyrosine kinase 2-beta isoform X1 [K05871; EC 2.7.10.2]
  pals1a (132852858): protein PALS1 [K06091]
  132841761: multiple PDZ domain protein [K06095]
  amotl2a (132844371): angiomotin like [K06104]
  amotl1 (132847668): angiomotin like [K06104]
  amotl2b (132858177): angiomotin like [K06104]
  psenen (132858236): presenilin enhancer 2 [K06170]
  ncstn (132845658): nicastrin [K06171]
  aph1b (132844252): gamma-secretase subunit APH-1 [K06172]
  zgc:114200 (132863147): gamma-secretase subunit APH-1 [K06172]
  ppp1cc (132840963): serine/threonine-protein phosphatase PP1-gamma catalytic subunit A [K06269; EC 3.1.3.16]
  132841477: serine/threonine-protein phosphatase alpha-2 isoform-like [K06269; EC 3.1.3.16]
  132841750: serine/threonine-protein phosphatase PP1-beta catalytic subunit [K06269; EC 3.1.3.16]
  ppp1cb (132851968): serine/threonine-protein phosphatase PP1-beta catalytic subunit [K06269; EC 3.1.3.16]
  ppp1caa (132860847): protein phosphatase 1, catalytic subunit, alpha isozyme a [K06269; EC 3.1.3.16]
  vaspb (132851058): vasodilator-stimulated phosphoprotein isoform X1 [K06274]
  vaspa (132863427): vasodilator stimulated phosphoprotein a isoform X1 [K06274]
  cdh5 (132838709): cadherin-5 [K06533]
  132841040: 14-3-3 protein epsilon-like [K06630]
  ywhae1 (132857883): tyrosine 3-monooxygenase/tryptophan 5-monooxygenase activation protein, epsilon polypeptide 1 isoform X1 [K06630]
  mob1a (132854624): MOB kinase activator 1 [K06685]
  mob1ba (132854707): MOB kinase activator 1 [K06685]
  mob1bb (132860070): MOB kinase activator 1 [K06685]
  adam10a (132838517): disintegrin and metalloproteinase domain-containing protein 10 isoform X1 [K06704; EC 3.4.24.81]
  si:ch1073-396h14.1 (132854365): disintegrin and metalloproteinase domain-containing protein 10 [K06704; EC 3.4.24.81]
  132856603: disintegrin and metalloproteinase domain-containing protein 10-like isoform X1 [K06704; EC 3.4.24.81]
  cdh2 (132843356): cadherin-2 [K06736]
  132848956: cadherin-2-like [K06736]
  cdh4 (132838322): cadherin 4, type 1, R-cadherin [K06797]
  132862310: cadherin 4, type 1, R-cadherin [K06797]
  cdh7a (132848215): cadherin 7, type 2 [K06799]
  cdh10a (132838835): cadherin 10, type 2, T2-cadherin [K06802]
  132863698: cadherin 10, type 2, T2-cadherin [K06802]
  cdh11 (132838772): cadherin 11, type 2, OB-cadherin [K06803]
  cdh12a (132838703): cadherin 12, type 2, N-cadherin 2 [K06804]
  cdh12b (132863714): cadherin 12, type 2, N-cadherin 2 [K06804]
  132859304: cadherin 18, type 2 [K06805]
  132859954: cadherin 20, type 2 [K06807]
  cdh13 (132851343): cadherin 13, H-cadherin [K06808]
  cdh15 (132838558): cadherin 15, M-cadherin [K06809]
  cdh16 (132838765): cadherin 16, KSP-cadherin [K06810]
  cdh17 (132840427): cadherin 17, LI cadherin [K06811]
  cdh22 (132844609): cadherin 22 [K06812]
  cdh23 (132846958): cadherin 23 [K06813]
  ikbkb (132853312): inhibitor of nuclear factor kappa-B kinase subunit beta isoform X1 [K07209; EC 2.7.11.10]
  ikbkg (132862050): NF-kappa-B essential modulator isoform X1 [K07210]
  gja1b (132843108): gap junction alpha-1 protein [K07372]
  gja1a (132852925): gap junction alpha-1 protein [K07372]
  dsg2.1 (132843358): desmoglein 2 [K07597]
  dsg2l (132848950): desmoglein 2 [K07597]
  132848951: desmoglein 2 [K07597]
  dsc2l (132843357): desmocollin 2-like protein [K07601]
  132837499: keratin, type I cytoskeletal 50 kDa-like [K07604]
  132837602: keratin, type I cytoskeletal 13-like [K07604]
  132837604: keratin, type I cytoskeletal 13-like [K07604]
  132838839: keratin, type I cytoskeletal 13-like [K07604]
  krt18b (132844108): keratin, type I cytoskeletal 18b [K07604]
  132851333: keratin, type I cytoskeletal 19-like [K07604]
  132851341: keratin, type I cytoskeletal 50 kDa-like isoform X1 [K07604]
  132851355: keratin, type I cytoskeletal 19-like [K07604]
  krt1-c5 (132854652): keratin, type 1, gene c5 [K07604]
  132861975: keratin, type I cytoskeletal 18-like [K07604]
  si:ch211-243g18.2 (132863321): keratin, type I cytoskeletal 18-A [K07604]
  132864059: keratin, type I cytoskeletal 50 kDa-like [K07604]
  132864060: keratin, type I cytoskeletal 13-like [K07604]
  si:dkey-222f2.1 (132838302): intermediate filament protein ON3 [K07605]
  132844131: keratin, type II cytoskeletal 8-like [K07605]
  132844146: keratin, type II cytoskeletal 8-like [K07605]
  krt8 (132861803): keratin, type II cytoskeletal 8 [K07605]
  132862561: intermediate filament protein ON3-like [K07605]
  viml (132844692): vimentin like isoform X1 [K07606]
  vim (132845794): vimentin [K07606]
  vimr1 (132860461): vimentin [K07606]
  desmb (132844808): desmin b [K07610]
  desma (132850309): desmin a isoform X1 [K07610]
  132858738: alpha-internexin-like [K07610]
  132858739: alpha-internexin-like [K07610]
  ngs (132859196): notochord granular surface [K07610]
  kras (132856574): GTPase KRas isoform X1 [K07827]
  zgc:55558 (132860818): GTPase KRas [K07827]
  nras (132853276): GTPase NRas [K07828]
  rras2 (132849527): ras-related protein R-Ras2 [K07830]
  rras (132861051): ras-related protein R-Ras [K07830]
  mrasb (132838892): ras-related protein M-Ras [K07831]
  mrasa (132849798): ras-related protein M-Ras [K07831]
  rac2 (132861695): ras-related C3 botulinum toxin substrate 2 [K07860]
  rac3a (132861572): ras-related C3 botulinum toxin substrate 3a [K07861]
  lats2 (132850056): serine/threonine-protein kinase LATS2 [K08791; EC 2.7.11.1]
  lats1 (132854509): serine/threonine-protein kinase LATS1 [K08791; EC 2.7.11.1]
  csnk1a1 (132856037): casein kinase I isoform X1 [K08957; EC 2.7.11.1]
  tead3b (132844101): transcriptional enhancer factor [K09448]
  tead1a (132855650): transcriptional enhancer factor [K09448]
  tead1b (132856329): transcriptional enhancer factor [K09448]
  132857156: transcriptional enhancer factor [K09448]
  jupa (132851381): junction plakoglobin a [K10056]
  132864025: junction plakoglobin-like isoform X1 [K10056]
  myo1d (132838417): unconventional myosin-Id [K10356]
  myo1ea (132838548): unconventional myosin-Ie isoform X1 [K10356]
  myo1ca (132841158): unconventional myosin-Ic isoform X1 [K10356]
  myo1g (132842710): unconventional myosin-Ig [K10356]
  myo1eb (132845617): myosin IEb [K10356]
  myo1b (132850169): unconventional myosin-Ib isoform X1 [K10356]
  myo1f (132853172): unconventional myosin-If [K10356]
  myo1cb (132857949): myosin Ic, paralog b isoform X1 [K10356]
  myo7aa (132851013): myosin VIIAa [K10359]
  myo7ab (132860481): unconventional myosin-VIIa [K10359]
  fmn1 (132843238): formin isoform X1 [K10367]
  132852815: formin-like [K10367]
  dspa (132849169): desmoplakin-A isoform X1 [K10381]
  132854833: desmoplakin-B-like isoform X1 [K10381]
  pkp1b (132844629): plakophilin-1 [K10387]
  pkp2 (132857076): plakophilin 2 [K12642]
  erbin (132862955): erbb2-interacting protein [K12796]
  ppp1r1b (132837687): protein phosphatase 1 regulatory subunit 1B [K15494]
  132860133: protein phosphatase 1 regulatory subunit 1B [K15494]
  ywhaqa (132843232): tyrosine 3-monooxygenase/tryptophan 5-monooxygenase activation protein, theta polypeptide a [K16197]
  ywhaba (132844703): 14-3-3 protein beta/alpha-A [K16197]
  ywhabl (132846228): tyrosine 3-monooxygenase/tryptophan 5-monooxygenase activation protein, beta polypeptide like [K16197]
  ywhaqb (132852751): tyrosine 3-monooxygenase/tryptophan 5-monooxygenase activation protein, theta polypeptide b [K16197]
  132854222: 14-3-3 protein beta/alpha-A-like [K16197]
  ywhaz (132864103): 14-3-3 protein zeta/delta [K16197]
  ywhag1 (132840918): 14-3-3 protein gamma-1 [K16198]
  ywhag2 (132858378): 14-3-3 protein gamma-2 [K16198]
  ywhah (132863105): 14-3-3 protein eta [K16198]
  pcdh2a39 (132857539): protocadherin alpha [K16493]
  132862899: protocadherin alpha [K16493]
  132862904: protocadherin beta [K16494]
  pcdh7a (132842036): protocadherin delta 1 [K16498]
  132844254: protocadherin delta 1 [K16498]
  pcdh7b (132848699): protocadherin delta 1 [K16498]
  pcdh20 (132850965): protocadherin delta 1 [K16498]
  pcdh1b (132855543): protocadherin delta 1 [K16498]
  pcdh11 (132856198): protocadherin delta 1 [K16498]
  pcdh20l (132856369): protocadherin delta 1 [K16498]
  pcdh1a (132862892): protocadherin delta 1 [K16498]
  pcdh8.2 (132839379): protocadherin 12/17/18, delta 2 [K16499]
  132839435: protocadherin 12/17/18, delta 2 [K16499]
  pcdh18a (132842035): protocadherin 12/17/18, delta 2 [K16499]
  pcdh17 (132850043): protocadherin 12/17/18, delta 2 [K16499]
  pcdh12 (132855496): protocadherin 12/17/18, delta 2 [K16499]
  pcdh19 (132855862): protocadherin 12/17/18, delta 2 [K16499, K28837]
  pcdh10b (132855999): protocadherin 12/17/18, delta 2 [K16499]
  pcdh18b (132856029): protocadherin 12/17/18, delta 2 [K16499]
  si:ch73-233f7.1 (132856520): protocadherin 12/17/18, delta 2 [K16499]
  pcdh10a (132861176): protocadherin 12/17/18, delta 2 [K16499]
  pcdh15a (132847295): protocadherin-15 [K16500]
  pcdh15b (132860345): protocadherin-15 [K16500]
  fat1a (132841987): protocadherin Fat 1a [K16506]
  fat2 (132855640): protocadherin Fat 2 [K16506]
  fat3a (132857757): protocadherin Fat 3a [K16506]
  132863251: protocadherin Fat 3 [K16506]
  dchs2 (132841717): protocadherin-16/23 [K16507]
  dchs1a (132857742): protocadherin-16/23 [K16507]
  dchs1b (132863104): protocadherin-16/23 [K16507]
  fat4 (132860599): protocadherin Fat 4 [K16669]
  limd1a (132845670): LIM domain-containing protein [K16682]
  ajuba (132848839): LIM domain-containing protein [K16682]
  wtip (132851431): LIM domain-containing protein [K16682]
  nf2a (132854628): NF2, moesin-ezrin-radixin like (MERLIN) tumor suppressor a [K16684]
  nf2b (132860194): NF2, moesin-ezrin-radixin like (MERLIN) tumor suppressor b isoform X1 [K16684]
  wwc1 (132859697): protein KIBRA [K16685]
  sav1 (132847442): scaffold protein salvador [K16686]
  yap1 (132850983): transcriptional coactivator YAP1 [K16687]
  wwtr1 (132853387): WW domain-containing transcription regulator protein 1 [K16820]
  actr2a (132839810): actin-related protein 2-A [K17260]
  actr2b (132847082): actin-related protein 2-B [K17260]
  zgc:101810 (132848909): actin-related protein 2-B [K17260]
  rock2a (132846847): rho-associated protein kinase 2 isoform X1 [K17388; EC 2.7.11.39]
  132854388: rho-associated protein kinase 2-like isoform X1 [K17388; EC 2.7.11.39]
  actr3b (132845516): actin-related protein 3B [K18584]
  actr3 (132850285): actin-related protein 3 [K18584]
  shoc2 (132838660): leucine-rich repeat protein SHOC2 [K19613]
  ankrd6b (132855184): ankyrin repeat domain-containing protein 6b [K21435]
  ush1c (132856771): harmonin [K21877]
  132858761: Usher syndrome type-1G protein [K21878]
  ush1ga (132861238): Usher syndrome type-1G protein [K21878]
  132839472: transmembrane channel-like protein [K21988]
  tmc2a (132841395): transmembrane channel-like protein [K21988]
  tmc4 (132846394): transmembrane channel-like protein [K21988]
  tmc2b (132854298): transmembrane channel-like protein [K21988]
  tmc1 (132854814): transmembrane channel-like protein [K21988]
  132855169: transmembrane channel-like protein [K21988]
  tmc8 (132855950): transmembrane channel-like protein [K21988]
  tmc6b (132855962): transmembrane channel-like protein [K21988]
  tmc5 (132860885): transmembrane channel-like protein [K21988]
  lima1b (132837880): LIM domain and actin-binding protein 1 isoform X1 [K23026]
  lima1a (132862159): LIM domain and actin-binding protein 1a isoform X1 [K23026]
  evlb (132842329): Ena/VASP-like protein [K23487]
  evla (132852719): Ena/VASP-like protein [K23487]
  ctnnd2a (132840574): catenin delta-2 isoform X1 [K23491]
  ctnnd2b (132848413): catenin delta-2b [K23491]
  cib2 (132857135): calcium and integrin-binding family member 2 [K23837]
  lhfpl5a (132838181): LHFPL tetraspan subfamily member protein [K23893]
  lhfpl4a (132844524): LHFPL tetraspan subfamily member protein [K23893]
  lhfpl4b (132853840): LHFPL tetraspan subfamily member protein [K23893]
  lhfpl5b (132853880): LHFPL tetraspan subfamily member protein [K23893]
  lhfpl2b (132855246): LHFPL tetraspan subfamily member protein [K23893]
  132858277: LHFPL tetraspan subfamily member protein [K23893]
  lhfpl3 (132859382): LHFPL tetraspan subfamily member protein [K23893]
  lhfpl2a (132860478): LHFPL tetraspan subfamily member protein [K23893]
  lhfpl6 (132863616): LHFPL tetraspan subfamily member protein [K23893]
  tmie (132849202): transmembrane inner ear expressed protein [K23907]
  pkp3b (132838987): plakophilin 3 [K28841]
  pkp3a (132856608): plakophilin 3 [K28841]
